Biotin metabolism - Pigmentibacter ruber GTC16762
KEGG pathway prur00780
Organism: Pigmentibacter ruber GTC16762
Genes are placed on KEGG's reference pathway by orthology. The organism may not use every step.
Only part of this genome's gene assignments is listed here.
Class: Metabolism > Metabolism of cofactors and vitamins

## Reactions
Malonyl-[acp] methyl ester => 3-Ketoglutaryl-[acp] methyl ester. Malonyl-[acp] methyl ester + Malonyl-[acyl-carrier protein] <=> 3-Ketoglutaryl-[acp] methyl ester + CO2 + Acyl-carrier protein (R10115, EC 2.3.1.179). Catalysed by 3-oxoacyl-[acyl-carrier-protein] synthase II: fabF (GTC16762_05200).
Glutaryl-[acp] methyl ester => 3-Ketopimeloyl-[acp] methyl ester. Glutaryl-[acp] methyl ester + Malonyl-[acyl-carrier protein] <=> 3-Ketopimeloyl-[acp] methyl ester + CO2 + Acyl-carrier protein (R10119, EC 2.3.1.179). Catalysed by 3-oxoacyl-[acyl-carrier-protein] synthase II: fabF.
